Organism: Salinicoccus kekensis. Proteins placed by automatic annotation (unreviewed entries).

Sub-pathway: glutaryl-CoA from L-lysine
Step 6 of 6: dihydrolipoyllysine-residue succinyltransferase (EC 2.3.1.61). Genes: SAMN05878391_0621 (A0A285UF71)
  N(6)-[(R)-dihydrolipoyl]-L-lysyl-[protein] + succinyl-CoA = N(6)-[(R)-S(8)-succinyldihydrolipoyl]-L-lysyl-[protein] + CoA [RHEA:15213]

Pathway: L-lysine degradation via saccharopine pathway (amino-acid degradation) in Salinicoccus kekensis.
